N-acetylneuraminate degradation in Prochlorothrix hollandica PCC 9006 = CALU 1027

Class: Amino-sugar metabolism. Proteins placed by automatic annotation (unreviewed entries).

Sub-pathway: D-fructose 6-phosphate from N-acetylneuraminate
Step 3 of 5: N-acylglucosamine-6-phosphate 2-epimerase (EC 5.1.3.9). Genes: nanE (PROH_19915, A0A0M2PP18)
  an N-acyl-D-glucosamine 6-phosphate = an N-acyl-D-mannosamine 6-phosphate [RHEA:23932]
